MapMan bin: Protein biosynthesis > ribosome biogenesis > small ribosomal subunit (SSU) > SSU processome > pre-40S ribosomal subunit nuclear assembly > UtpB module > assembly factor (UTP6)
Species: Triticum aestivum
Database: MapMan bin assignment (PLAZA 5.0)
Identifier: 17.1.3.2.1.3.6
Parent bin: Protein biosynthesis > ribosome biogenesis > small ribosomal subunit (SSU) > SSU processome > pre-40S ribosomal subunit nuclear assembly > UtpB module

Genes assigned to this bin (3):
- LOC123045127 (U3 small nucleolar RNA-associated protein 6 homolog)
- LOC123188837 (U3 small nucleolar RNA-associated protein 6 homolog)
- LOC123052964 (U3 small nucleolar RNA-associated protein 6 homolog)
